1,6-anhydro-N-acetylmuramate degradation in Pseudomonas helleri

Class: Amino-sugar metabolism. Proteins placed by automatic annotation (unreviewed entries).

Member: anhydro-N-acetylmuramic acid kinase (EC 2.7.1.170). Genes: anmK (GHO30_04955, A0A7X1Y537)
  1,6-anhydro-N-acetyl-beta-muramate + ATP + H2O = N-acetyl-D-muramate 6-phosphate + ADP + H(+) [RHEA:24952]
